Tetrahydrofolate biosynthesis in Lysobacter enzymogenes

Class: Cofactor biosynthesis. Proteins placed by automatic annotation (unreviewed entries).

Sub-pathway: 2-amino-4-hydroxy-6-hydroxymethyl-7,8-dihydropteridine diphosphate from 7,8-dihydroneopterin triphosphate
Step 3 of 4: dihydroneopterin aldolase (EC 4.1.2.25); 7,8-dihydroneopterin epimerase (EC 5.1.99.8). Genes: folB (GLE_0311, A0A0S2DAW1)
  7,8-dihydroneopterin = 6-hydroxymethyl-7,8-dihydropterin + glycolaldehyde [RHEA:10540]
  7,8-dihydroneopterin = 7,8-dihydromonapterin [RHEA:45328]

Sub-pathway: 7,8-dihydrofolate from 2-amino-4-hydroxy-6-hydroxymethyl-7,8-dihydropteridine diphosphate and 4-aminobenzoate
Step 1 of 2: dihydropteroate synthase (EC 2.5.1.15). Genes: folP (GLE_1508, A0A0S2DED0)
  (7,8-dihydropterin-6-yl)methyl diphosphate + 4-aminobenzoate = 7,8-dihydropteroate + diphosphate [RHEA:19949]
Step 2 of 2: tetrahydrofolate synthase (EC 6.3.2.17); dihydrofolate synthase (EC 6.3.2.12). Genes: folC (GLE_1336, A0A0S2DDR8)
  (6S)-5,6,7,8-tetrahydrofolyl-(gamma-L-Glu)(n) + L-glutamate + ATP = (6S)-5,6,7,8-tetrahydrofolyl-(gamma-L-Glu)(n+1) + ADP + phosphate + H(+) [RHEA:10580]
  7,8-dihydropteroate + L-glutamate + ATP = 7,8-dihydrofolate + ADP + phosphate + H(+) [RHEA:23584]
  (6R)-5,10-methylenetetrahydrofolyl-(gamma-L-Glu)(n) + L-glutamate + ATP = (6R)-5,10-methylenetetrahydrofolyl-(gamma-L-Glu)(n+1) + ADP + phosphate + H(+) [RHEA:51912]
  10-formyltetrahydrofolyl-(gamma-L-Glu)(n) + L-glutamate + ATP = 10-formyltetrahydrofolyl-(gamma-L-Glu)(n+1) + ADP + phosphate + H(+) [RHEA:51904]

Sub-pathway: 5,6,7,8-tetrahydrofolate from 7,8-dihydrofolate
Step 1 of 1: dihydrofolate reductase (EC 1.5.1.3). Genes: folA (GLE_3918, A0A0S2DL31)
  (6S)-5,6,7,8-tetrahydrofolate + NADP(+) = 7,8-dihydrofolate + NADPH + H(+) [RHEA:15009]

Not placed at a step:
Other members. Genes: folK (GLE_3177, A0A0S2DIQ9), GLE_3012 (A0A0S2DJ94)
